Riboflavin biosynthesis in Alysiella crassa

Class: Cofactor biosynthesis. Proteins placed by automatic annotation (unreviewed entries).

Sub-pathway: 2-hydroxy-3-oxobutyl phosphate from D-ribulose 5-phosphate
Step 1 of 1: 3,4-dihydroxy-2-butanone-4-phosphate synthase (EC 4.1.99.12). Genes: ribBA (NCTC10283_02412, A0A376BV74)
  D-ribulose 5-phosphate = (2S)-2-hydroxy-3-oxobutyl phosphate + formate + H(+) [RHEA:18457]

Sub-pathway: 5-amino-6-(D-ribitylamino)uracil from GTP
Step 1 of 4: GTP cyclohydrolase II (EC 3.5.4.25). Genes: ribA (NCTC10283_00391, A0A376BL06)
  GTP + 4 H2O = 2,5-diamino-6-hydroxy-4-(5-phosphoribosylamino)-pyrimidine + formate + 2 phosphate + 3 H(+) [RHEA:23704]
Step 2 of 4: diaminohydroxyphosphoribosylaminopyrimidine deaminase (EC 3.5.4.26); 5-amino-6-(5-phosphoribosylamino)uracil reductase (EC 1.1.1.193). Genes: ribD (NCTC10283_02518, A0A376BX75)
  2,5-diamino-6-hydroxy-4-(5-phosphoribosylamino)-pyrimidine + H2O + H(+) = 5-amino-6-(5-phospho-D-ribosylamino)uracil + NH4(+) [RHEA:21868]
  5-amino-6-(5-phospho-D-ribitylamino)uracil + NADP(+) = 5-amino-6-(5-phospho-D-ribosylamino)uracil + NADPH + H(+) [RHEA:17845]

Sub-pathway: riboflavin from 2-hydroxy-3-oxobutyl phosphate and 5-amino-6-(D-ribitylamino)uracil
Step 1 of 2: 6,7-dimethyl-8-ribityllumazine synthase (EC 2.5.1.78). Genes: ribH (NCTC10283_01073, A0A376BMQ8)
  (2S)-2-hydroxy-3-oxobutyl phosphate + 5-amino-6-(D-ribitylamino)uracil = 6,7-dimethyl-8-(1-D-ribityl)lumazine + phosphate + 2 H2O + H(+) [RHEA:26152]
